Organism: Pisum sativum
Source: MapMan bin assignment (PLAZA 5.0)

Genes assigned to this bin (1):
- Psat4g191760

MapMan bin: Secondary metabolism > phenolics > flavonoid biosynthesis > anthocyanidins > dihydroflavonol 4-reductase
Identifier: 9.2.2.10.1
Parent bin: Secondary metabolism > phenolics > flavonoid biosynthesis > anthocyanidins
